Organism: Desulfotomaculum copahuensis. Proteins placed by automatic annotation (unreviewed entries).

Other members. Genes: A6M21_12625 (A0A1B7LCX8)

Pathway: trehalose biosynthesis (glycan biosynthesis) in Desulfotomaculum copahuensis.
